Glycogen biosynthesis in Aspergillus bertholletiae

Class: Glycan biosynthesis. Proteins placed by automatic annotation (unreviewed entries).

Member: glycogen(starch) synthase (EC 2.4.1.11). Genes: BDV26DRAFT_157039 (A0A5N7BDA0)
  [(1->4)-alpha-D-glucosyl](n) + UDP-alpha-D-glucose = [(1->4)-alpha-D-glucosyl](n+1) + UDP + H(+) [RHEA:18549]
Other members. Genes: BDV26DRAFT_282303 (A0A5N7B6G2), BDV26DRAFT_287205 (A0A5N7BQM6)
